# Ascorbate and aldarate metabolism - Micromonas commoda
KEGG pathway mis00053
Organism: Micromonas commoda (Eukaryotes > Plants > Green algae > Mamiellophyceae)
Derived from the reference map by orthology, which does not show that the pathway is active here.
Class: Metabolism > Carbohydrate metabolism

UDP-GlcA/GalA biosynthesis, UDP-Glc => UDP-GlcA => UDP-GalA (module M00999, complete in this genome):
(1) UDP-glucose => UDP-glucuronate. UDP-glucose + H2O + 2 NAD+ <=> UDP-glucuronate + 2 NADH + 2 H+ (R00286, EC 1.1.1.22). Catalysed by UDPglucose 6-dehydrogenase: MICPUN_91087.
(2) UDP-glucuronate <=> UDP-D-galacturonate (R01385, EC 5.1.3.6). Catalysed by UDP-glucuronate 4-epimerase: MICPUN_84789, MICPUN_85739.

Ascorbate biosynthesis, plants, fructose-6P => ascorbate (module M00114, partly present):
(1) D-Fructose 6-phosphate => D-Mannose 6-phosphate. D-Mannose 6-phosphate <=> D-Fructose 6-phosphate (R00772, EC 5.3.1.8). Catalysed by mannose-6-phosphate isomerase: MICPUN_86735.
(2) D-Mannose 6-phosphate <=> D-Mannose 1-phosphate (R01818, EC 5.4.2.8). Catalysed by phosphomannomutase: MICPUN_72061.
(3) D-Mannose 1-phosphate => GDP-mannose. Reaction R00885. No gene is listed for this step.
(4) GDP-mannose <=> GDP-L-galactose (R00889, EC 5.1.3.18). Catalysed by GDP-D-mannose 3', 5'-epimerase: MICPUN_80077, MICPUN_92683.
(5) GDP-L-galactose => beta-L-Galactose 1-phosphate. GDP-L-galactose + D-Mannose 1-phosphate <=> beta-L-Galactose 1-phosphate + GDP-mannose (R07678, EC 2.7.7.69). Catalysed by GDP-L-galactose phosphorylase: MICPUN_64582.
(6) beta-L-Galactose 1-phosphate => L-Galactose. beta-L-Galactose 1-phosphate + H2O <=> L-Galactose + Orthophosphate (R07674, EC 3.1.3.93). Catalysed by inositol-phosphate phosphatase / L-galactose 1-phosphate phosphatase: MICPUN_79551; inositol-phosphate phosphatase / L-galactose 1-phosphate phosphatase / histidinol-phosphatase: MICPUN_108257.
(7) L-Galactose => L-Galactono-1,4-lactone. Reaction R07675. No gene is listed for this step.
(8) L-Galactono-1,4-lactone => Ascorbate. L-Galactono-1,4-lactone + 2 Ferricytochrome c <=> Ascorbate + 2 Ferrocytochrome c + 2 H+ (R00640, EC 1.3.2.3). Catalysed by L-galactono-1,4-lactone dehydrogenase: MICPUN_58063.

UDP-GlcA biosynthesis, myo-inositol => GlcA => UDP-GlcA (module M00994, partly present):
(1) myo-Inositol => D-Glucuronate. Reaction R01184. No gene is listed for this step.
(2) D-Glucuronate <=> D-Glucuronate 1-phosphate. ATP + D-Glucuronate <=> ADP + D-Glucuronate 1-phosphate (R01476, EC 2.7.1.43). Catalysed by glucuronokinase: MICPUN_79463.
(3) D-Glucuronate 1-phosphate => UDP-glucuronate. UTP + D-Glucuronate 1-phosphate <=> Diphosphate + UDP-glucuronate (R01381, EC 2.7.7.64). Catalysed by UDP-sugar pyrophosphorylase: MICPUN_106965.

Further reactions:
- D-Glucuronate <=> L-Gulonate. L-Gulonate + NADP+ <=> D-Glucuronate + NADPH + H+ (R01481, EC 1.1.1.2). Catalysed by alcohol dehydrogenase (NADP+): MICPUN_80447, MICPUN_84021, MICPUN_86329.
- D-Glucuronolactone <=> D-Glucarate. D-Glucuronolactone + NAD+ + 2 H2O <=> D-Glucarate + NADH + H+ (R02957, EC 1.2.1.3). Catalysed by aldehyde dehydrogenase (NAD+): ALDH (MICPUN_113300), MICPUN_81136.
- 2,5-Dioxopentanoate <=> 2-Oxoglutarate. 2,5-Dioxopentanoate + NADP+ + H2O <=> 2-Oxoglutarate + NADPH + H+ (R00264, EC 1.2.1.3). Catalysed by aldehyde dehydrogenase (NAD+): ALDH, MICPUN_81136.
- Monodehydroascorbate => Ascorbate. NAD+ + 2 Ascorbate <=> NADH + 2 Monodehydroascorbate + H+ (R00095, EC 1.6.5.4). Catalysed by monodehydroascorbate reductase (NADH): MICPUN_61108.
- Ascorbate => Dehydroascorbate. Ascorbate + 2 Ferricytochrome c <=> Dehydroascorbate + 2 Ferrocytochrome c + 2 H+ (R07679, EC 1.3.2.3). Catalysed by L-galactono-1,4-lactone dehydrogenase: MICPUN_58063.
- Ascorbate => Monodehydroascorbate. 2 Ascorbate + Hydrogen peroxide <=> 2 Monodehydroascorbate + 2 H2O (R09540, EC 1.11.1.11). Catalysed by L-ascorbate peroxidase: MICPUN_109237, MICPUN_70664.
- GDP-mannose <=> GDP-L-gulose (R07672, EC 5.1.3.18). Catalysed by GDP-D-mannose 3', 5'-epimerase: MICPUN_80077, MICPUN_92683.
- GDP-L-gulose <=> GDP-L-galactose (R07673, EC 5.1.3.-). Catalysed by GDP-D-mannose 3', 5'-epimerase: MICPUN_80077, MICPUN_92683.

Compounds on the reference map, across all species:
Pyruvate; 2-Oxoglutarate; UDP-glucose; Ascorbate; GDP-mannose; myo-Inositol; UDP-glucuronate; D-Glucuronate; D-Arabinose; D-Xylulose 5-phosphate; L-Arabinose; D-Galacturonate; 2,5-Dioxopentanoate; L-Arabinonate; D-Tagaturonate; UDP-D-galacturonate; 3-Dehydro-L-gulonate; D-Arabinono-1,4-lactone; 5-Dehydro-4-deoxy-D-glucarate; 2-Dehydro-3-deoxy-L-arabinonate; L-Gulonate; D-Glucarate; D-Arabinonate; D-Galactarate; L-Gulono-1,4-lactone; Monodehydroascorbate; L-Ribulose 5-phosphate; L-Arabinono-1,4-lactone; L-Galactono-1,4-lactone; 2-Hydroxy-3-oxopropanoate; Threonate; L-Galactose; GDP-L-galactose; D-Glucuronolactone; beta-D-Glucuronoside; 3-Dehydro-L-threonate; L-xylo-Hexulonolactone; L-Xylulose 5-phosphate; 2-Dehydro-3-deoxy-D-xylonate; 2-Dehydro-3-deoxy-D-glucarate; 1-Phospho-alpha-D-galacturonate; (4R,5S)-4,5,6-Trihydroxy-2,3-dioxohexanoate; D-Glucuronate 1-phosphate; L-Xylonate; L-Lyxonate; Dehydroascorbate; Dehydro-D-arabinono-1,4-lactone; 3-Dehydro-L-gulonate 6-phosphate; L-Gulose; L-Gulose 1-phosphate; GDP-L-gulose; beta-L-Galactose 1-phosphate; L-Galactonate; L-Ascorbate 6-phosphate; D-Galactaro-1,5-lactone; D-Galactaro-1,4-lactone; L-Galactono-1,5-lactone

Modules complete in this genome:
- UDP-GlcA/GalA biosynthesis, UDP-Glc => UDP-GlcA => UDP-GalA (M00999)

Related pathways:
- Citrate cycle (TCA cycle); Pentose and glucuronate interconversions; Fructose and mannose metabolism; Amino sugar and nucleotide sugar metabolism; Glyoxylate and dicarboxylate metabolism
